# Peptidoglycan biosynthesis - Borreliella americana
KEGG pathway bame00550
Organism: Borreliella americana (Prokaryotes > Bacteria > Spirochaetota > Borreliella)
The steps and any description are KEGG's general ones. This genome's genes are matched to them by orthology.
Class: Metabolism > Glycan biosynthesis and metabolism

## Reactions
* UDP-N-acetyl-alpha-D-glucosamine => UDP-N-acetyl-3-(1-carboxyvinyl)-D-glucosamine. Phosphoenolpyruvate + UDP-N-acetyl-alpha-D-glucosamine <=> UDP-N-acetyl-3-(1-carboxyvinyl)-D-glucosamine + Orthophosphate (R00660, EC 2.5.1.7). Catalysed by UDP-N-acetylglucosamine 1-carboxyvinyltransferase: murA (QIA01_02355).
* UDP-N-acetyl-3-(1-carboxyvinyl)-D-glucosamine => UDP-N-acetylmuramate. UDP-N-acetylmuramate + NAD+ <=> UDP-N-acetyl-3-(1-carboxyvinyl)-D-glucosamine + NADH + H+ (R03191, EC 1.3.1.98). Catalysed by UDP-N-acetylmuramate dehydrogenase: murB (QIA01_02975).
* UDP-N-acetylmuramate => UDP-N-acetylmuramoyl-L-alanine. ATP + UDP-N-acetylmuramate + L-Alanine <=> ADP + Orthophosphate + UDP-N-acetylmuramoyl-L-alanine (R03193, EC 6.3.2.8). Catalysed by UDP-N-acetylmuramate--alanine ligase: murC (QIA01_04120).
* UDP-N-acetylmuramoyl-L-alanine => UDP-N-acetylmuramoyl-L-alanyl-D-glutamate. ATP + UDP-N-acetylmuramoyl-L-alanine + D-Glutamate <=> ADP + Orthophosphate + UDP-N-acetylmuramoyl-L-alanyl-D-glutamate (R02783, EC 6.3.2.9). Catalysed by UDP-N-acetylmuramoylalanine--D-glutamate ligase: murD (QIA01_02910).
* UDP-N-acetylmuramoyl-L-alanyl-gamma-D-glutamyl-L-lysine + D-Alanyl-D-alanine => UDPMurNAc(oyl-L-Ala-D-gamma-Glu-L-Lys-D-Ala-D-Ala). ATP + UDP-N-acetylmuramoyl-L-alanyl-gamma-D-glutamyl-L-lysine + D-Alanyl-D-alanine <=> ADP + Orthophosphate + UDPMurNAc(oyl-L-Ala-D-gamma-Glu-L-Lys-D-Ala-D-Ala) (R04573, EC 6.3.2.10). Catalysed by UDP-N-acetylmuramoyl-tripeptide--D-alanyl-D-alanine ligase: QIA01_01505.
* UDPMurNAc(oyl-L-Ala-D-gamma-Glu-L-Lys-D-Ala-D-Ala) + di-trans,poly-cis-Undecaprenyl phosphate => MurAc(oyl-L-Ala-D-gamma-Glu-L-Lys-D-Ala-D-Ala)-diphospho-undecaprenol. UDPMurNAc(oyl-L-Ala-D-gamma-Glu-L-Lys-D-Ala-D-Ala) + di-trans,poly-cis-Undecaprenyl phosphate <=> UMP + MurAc(oyl-L-Ala-D-gamma-Glu-L-Lys-D-Ala-D-Ala)-diphospho-undecaprenol (R05629, EC 2.7.8.13). Catalysed by phospho-N-acetylmuramoyl-pentapeptide-transferase: mraY (QIA01_01500).
* MurAc(oyl-L-Ala-D-gamma-Glu-L-Lys-D-Ala-D-Ala)-diphospho-undecaprenol => Undecaprenyl-diphospho-N-acetylmuramoyl-(N-acetylglucosamine)-L-alanyl-gamma-D-glutamyl-L-lysyl-D-alanyl-D-alanine. MurAc(oyl-L-Ala-D-gamma-Glu-L-Lys-D-Ala-D-Ala)-diphospho-undecaprenol + UDP-N-acetyl-alpha-D-glucosamine <=> Undecaprenyl-diphospho-N-acetylmuramoyl-(N-acetylglucosamine)-L-alanyl-gamma-D-glutamyl-L-lysyl-D-alanyl-D-alanine + UDP (R05662, EC 2.4.1.227). Catalysed by UDP-N-acetylglucosamine--N-acetylmuramyl-(pentapeptide) pyrophosphoryl-undecaprenol N-acetylglucosamine transferase: murG (QIA01_03860).
* UDP-N-acetylmuramoyl-L-alanyl-D-glutamate => UDP-N-acetylmuramoyl-L-alanyl-gamma-D-glutamyl-meso-2,6-diaminopimelate. ATP + UDP-N-acetylmuramoyl-L-alanyl-D-glutamate + meso-2,6-Diaminoheptanedioate <=> ADP + Orthophosphate + UDP-N-acetylmuramoyl-L-alanyl-gamma-D-glutamyl-meso-2,6-diaminopimelate (R02788, EC 6.3.2.13). Catalysed by UDP-N-acetylmuramoyl-L-alanyl-D-glutamate--2,6-diaminopimelate ligase: QIA01_00975.
* UDP-N-acetylmuramoyl-L-alanyl-gamma-D-glutamyl-meso-2,6-diaminopimelate + D-Alanyl-D-alanine => UDP-N-acetylmuramoyl-L-alanyl-D-glutamyl-6-carboxy-L-lysyl-D-alanyl-D-alanine. ATP + UDP-N-acetylmuramoyl-L-alanyl-gamma-D-glutamyl-meso-2,6-diaminopimelate + D-Alanyl-D-alanine <=> ADP + Orthophosphate + UDP-N-acetylmuramoyl-L-alanyl-D-glutamyl-6-carboxy-L-lysyl-D-alanyl-D-alanine (R04617, EC 6.3.2.10). Catalysed by UDP-N-acetylmuramoyl-tripeptide--D-alanyl-D-alanine ligase: QIA01_01505.
* UDP-N-acetylmuramoyl-L-alanyl-D-glutamyl-6-carboxy-L-lysyl-D-alanyl-D-alanine + di-trans,poly-cis-Undecaprenyl phosphate => Undecaprenyl-diphospho-N-acetylmuramoyl-L-alanyl-D-glutamyl-meso-2,6-diaminopimeloyl-D-alanyl-D-alanine. UDP-N-acetylmuramoyl-L-alanyl-D-glutamyl-6-carboxy-L-lysyl-D-alanyl-D-alanine + di-trans,poly-cis-Undecaprenyl phosphate <=> UMP + Undecaprenyl-diphospho-N-acetylmuramoyl-L-alanyl-D-glutamyl-meso-2,6-diaminopimeloyl-D-alanyl-D-alanine (R05630, EC 2.7.8.13). Catalysed by phospho-N-acetylmuramoyl-pentapeptide-transferase: mraY.
* Undecaprenyl-diphospho-N-acetylmuramoyl-L-alanyl-D-glutamyl-meso-2,6-diaminopimeloyl-D-alanyl-D-alanine => Undecaprenyl-diphospho-N-acetylmuramoyl-(N-acetylglucosamine)-L-alanyl-D-glutamyl-meso-2,6-diaminopimeloyl-D-alanyl-D-alanine. Undecaprenyl-diphospho-N-acetylmuramoyl-L-alanyl-D-glutamyl-meso-2,6-diaminopimeloyl-D-alanyl-D-alanine + UDP-N-acetyl-alpha-D-glucosamine <=> Undecaprenyl-diphospho-N-acetylmuramoyl-(N-acetylglucosamine)-L-alanyl-D-glutamyl-meso-2,6-diaminopimeloyl-D-alanyl-D-alanine + UDP (R05032, EC 2.4.1.227). Catalysed by UDP-N-acetylglucosamine--N-acetylmuramyl-(pentapeptide) pyrophosphoryl-undecaprenol N-acetylglucosamine transferase: murG.
* UDP-N-acetyl-3-(1-carboxyvinyl)-D-glucosamine => UDP-N-acetylmuramate. UDP-N-acetylmuramate + NADP+ <=> UDP-N-acetyl-3-(1-carboxyvinyl)-D-glucosamine + NADPH + H+ (R03192, EC 1.3.1.98). Catalysed by UDP-N-acetylmuramate dehydrogenase: murB.
* D-Alanine <=> D-Alanyl-D-alanine. ATP + 2 D-Alanine <=> ADP + Orthophosphate + D-Alanyl-D-alanine (R01150, EC 6.3.2.4). Catalysed by D-alanine-D-alanine ligase: QIA01_00970.
* trans,trans-Farnesyl diphosphate => di-trans,poly-cis-Undecaprenyl diphosphate. trans,trans-Farnesyl diphosphate + 8 Isopentenyl diphosphate <=> di-trans,poly-cis-Undecaprenyl diphosphate + 8 Diphosphate (R06447, EC 2.5.1.31). Catalysed by undecaprenyl diphosphate synthase: uppS (QIA01_00590).
* di-trans,poly-cis-Undecaprenyl diphosphate => di-trans,poly-cis-Undecaprenyl phosphate. di-trans,poly-cis-Undecaprenyl diphosphate + H2O <=> di-trans,poly-cis-Undecaprenyl phosphate + Orthophosphate (R05627, EC 3.6.1.27). Catalysed by undecaprenyl-diphosphatase: QIA01_01275.

## Other genes on the map
* QIA01_03685: penicillin-binding protein 1A [K05366; EC 2.4.99.28, 3.4.16.4]
* ftsW (QIA01_01495): putative lipid II flippase FtsW [K03588; EC 2.4.99.28]
* rodA (QIA01_03620): rod shape-determining protein RodA [K05837; EC 2.4.99.28]
* mrdA (QIA01_03615): penicillin-binding protein 2 [K05515; EC 3.4.16.4]
* QIA01_00670: penicillin-binding protein [K03587; EC 3.4.16.4]
* QIA01_03010: D-alanyl-D-alanine carboxypeptidase family protein [K07258; EC 3.4.16.4]
* QIA01_02895: M15 family metallopeptidase [K07260; EC 3.4.17.14]
